A KEGG organism pathway
Organism: Dactylosporangium sp. AC04546 (Prokaryotes > Bacteria > Actinomycetota > Dactylosporangium)
The steps and any description are KEGG's general ones. This genome's genes are matched to them by orthology.
Only part of this genome's gene assignments is listed here.

## Genes
rplA (KZZ52_56505): large subunit ribosomal protein L1 [K02863]
rplJ (KZZ52_56490): large subunit ribosomal protein L10 [K02864]
rplN (KZZ52_56385): large subunit ribosomal protein L14 [K02874]
rplO (KZZ52_56340): large subunit ribosomal protein L15 [K02876]
rplP (KZZ52_56400): large subunit ribosomal protein L16 [K02878]
rplQ (KZZ52_56285): large subunit ribosomal protein L17 [K02879]
rplR (KZZ52_56355): large subunit ribosomal protein L18 [K02881]
rplT (KZZ52_48045): large subunit ribosomal protein L20 [K02887]
rplU (KZZ52_54090): large subunit ribosomal protein L21 [K02888]
rplW (KZZ52_56425): large subunit ribosomal protein L23 [K02892]
rplX (KZZ52_56380): large subunit ribosomal protein L24 [K02895]
rpmA (KZZ52_54085): large subunit ribosomal protein L27 [K02899]
rpmB (KZZ52_07415): large subunit ribosomal protein L28 [K02902]
rpmC (KZZ52_56395): large subunit ribosomal protein L29 [K02904]
rplC (KZZ52_56435): large subunit ribosomal protein L3 [K02906]
rpmD (KZZ52_56345): large subunit ribosomal protein L30 [K02907]
rpmE (KZZ52_06505): large subunit ribosomal protein L31 [K02909]
rpmF (KZZ52_07450): large subunit ribosomal protein L32 [K02911]
rpmG (KZZ52_56540): large subunit ribosomal protein L33 [K02913]
rpmH (KZZ52_60140): large subunit ribosomal protein L34 [K02914]
rpmI (KZZ52_48050): large subunit ribosomal protein L35 [K02916]
rpmJ (KZZ52_56310): large subunit ribosomal protein L36 [K02919]
rplE (KZZ52_56375): large subunit ribosomal protein L5 [K02931]
rplL (KZZ52_56485): large subunit ribosomal protein L7/L12 [K02935]
rplI (KZZ52_59940): large subunit ribosomal protein L9 [K02939]
rpsA (KZZ52_48730): small subunit ribosomal protein S1 [K02945]
rpsK (KZZ52_56300): small subunit ribosomal protein S11 [K02948]
rpsL (KZZ52_56460): small subunit ribosomal protein S12 [K02950]
rpsM (KZZ52_56305): small subunit ribosomal protein S13 [K02952]
rpsO (KZZ52_07945): small subunit ribosomal protein S15 [K02956]
rpsP (KZZ52_07585): small subunit ribosomal protein S16 [K02959]
rpsQ (KZZ52_56390): small subunit ribosomal protein S17 [K02961]
rpsR (KZZ52_59945): small subunit ribosomal protein S18 [K02963]
rpsS (KZZ52_56415): small subunit ribosomal protein S19 [K02965]
rpsB (KZZ52_07685): small subunit ribosomal protein S2 [K02967]
rpsC (KZZ52_56405): small subunit ribosomal protein S3 [K02982]
rpsD (KZZ52_04465): small subunit ribosomal protein S4 [K02986]
rpsD (KZZ52_56295): small subunit ribosomal protein S4 [K02986]
rpsE (KZZ52_56350): small subunit ribosomal protein S5 [K02988]
rpsF (KZZ52_59955): small subunit ribosomal protein S6 [K02990]
rpsG (KZZ52_56455): small subunit ribosomal protein S7 [K02992]
rpsH (KZZ52_56365): small subunit ribosomal protein S8 [K02994]
rpsI (KZZ52_56220): small subunit ribosomal protein S9 [K02996]

The pathway described above: Ribosome - Dactylosporangium sp. AC04546
KEGG pathway dact03010
Class: Genetic Information Processing > Translation
